One subsystem of EMBL GEMs Siphonobacter aquaeclarae DSM 21668, a genome-scale metabolic model of Siphonobacter aquaeclarae DSM 21668: 21 reactions and 25 genes.
The model file names no subsystems; reactions are grouped by the subsystem or pathway that their identifiers have in BiGG, VMH, KEGG or MetaCyc, so a group may be only a fragment of its pathway.

1. Alcohol dehydrogenase (ethanol, NADP), EC 1.1.1.1, 1.1.1.184, 1.1.1.2
   Ethanol + NADP+ ⇌ Acetaldehyde + H+ + NADPH  (cytosol)
   Genes: WP_093196807.1

2. Enolase, EC 4.2.1.11
   D-Glycerate 2-phosphate ⇌ H2O + Phosphoenolpyruvate  (cytosol)
   Genes: WP_093208000.1

3. Pyruvate kinase, EC 2.7.1.40
   ADP + H+ + Phosphoenolpyruvate → ATP + Pyruvate  (cytosol)
   Genes: WP_093202105.1 or WP_093205708.1

4. Pyruvate-ferredoxin oxidoreductase, EC 1.2.7.1, 1.2.7.11
   CoA + Pyruvate + 2 Oxidized ferredoxin → Acetyl-CoA + CO2 + H+ + 2 Reduced ferredoxin  (cytosol)

5. Phosphoenolpyruvate synthase, EC 2.7.9.2
   ATP + H2O + Pyruvate → AMP + 2 H+ + Phosphoenolpyruvate + Phosphate  (cytosol)
   Genes: WP_093203320.1

6. Hexokinase (D-glucose:ATP), EC 2.7.1.2
   ATP + D-Glucose → ADP + D-Glucose 6-phosphate + H+  (cytosol)
   Genes: WP_093200481.1 or WP_093203196.1 or WP_093208550.1

7. Glucose-6-phosphate isomerase, EC 5.3.1.9
   D-Glucose 6-phosphate ⇌ D-Fructose 6-phosphate  (cytosol)
   Genes: WP_093205374.1

8. Fructose 6-phosphate aldolase, EC 4.1.2
   D-Fructose 6-phosphate ⇌ Dihydroxyacetone + Glyceraldehyde 3-phosphate  (cytosol)

9. Fructose-bisphosphate aldolase, EC 4.1.2.13
   D-Fructose 1,6-bisphosphate ⇌ Dihydroxyacetone phosphate + Glyceraldehyde 3-phosphate  (cytosol)
   Genes: WP_093205225.1 or WP_093207980.1

10. Triose-phosphate isomerase, EC 5.3.1.1
   Dihydroxyacetone phosphate ⇌ Glyceraldehyde 3-phosphate  (cytosol)
   Genes: WP_093204319.1 or WP_093205635.1

11. Glyceraldehyde-3-phosphate dehydrogenase, EC 1.2.1.59
   Glyceraldehyde 3-phosphate + NAD+ + Phosphate ⇌ 3-Phospho-D-glyceroyl phosphate + H+ + NADH  (cytosol)
   Genes: WP_093203741.1

12. Phosphoglycerate kinase, EC 2.7.2.3
   3-Phospho-D-glycerate + ATP ⇌ 3-Phospho-D-glyceroyl phosphate + ADP  (cytosol)
   Genes: WP_093204319.1

13. Phosphofructokinase, EC 2.7.1.11
   ATP + D-Fructose 6-phosphate → ADP + D-Fructose 1,6-bisphosphate + H+  (cytosol)
   Genes: WP_093199031.1 or WP_093209037.1

14. Fructose-bisphosphatase, EC 3.1.3.11
   D-Fructose 1,6-bisphosphate + H2O → D-Fructose 6-phosphate + Phosphate  (cytosol)
   Genes: WP_093206073.1

15. PEPCK re, EC 4.1.1.32
   GTP + Oxaloacetate → CO2 + GDP + Phosphoenolpyruvate  (cytosol)
   Genes: WP_093206071.1

16. Phosphoglycerate mutase, EC 5.4.2.12
   D-Glycerate 2-phosphate ⇌ 3-Phospho-D-glycerate  (cytosol)
   Genes: WP_093197624.1 or WP_093207358.1 or WP_093207995.1

17. 1,4-alpha-glucan branching enzyme (glycogen -> bglycogen), EC 2.4.1.18
   Glycogen → Branching glycogen  (cytosol)
   Genes: WP_093201841.1

18. Glycogen debranching enzyme (bglycogen -> glycogen), EC 2.4.1.18
   Branching glycogen → Glycogen  (cytosol)

19. Glycogen phosphorylase
   Glycogen + Phosphate → D-Glucose 1-phosphate  (cytosol)
   Genes: WP_093201841.1

20. Glucose-1-phosphate adenylyltransferase, EC 2.7.7.27
   ATP + D-Glucose 1-phosphate + H+ → ADPglucose + Diphosphate  (cytosol)
   Genes: WP_093209077.1

21. Glycogen synthase (ADPGlc), EC 2.4.1.21
   ADPglucose → ADP + Glycogen + H+  (cytosol)
   Genes: WP_093201809.1 or WP_093207878.1

Genes: WP_093196807.1, WP_093208000.1, WP_093205225.1, WP_093207980.1, WP_093206073.1, WP_093203741.1, WP_093201841.1, WP_093201809.1, WP_093207878.1, WP_093209077.1, WP_093200481.1, WP_093203196.1, WP_093208550.1, WP_093206071.1, WP_093199031.1, WP_093209037.1, WP_093205374.1, WP_093204319.1, WP_093197624.1, WP_093207358.1, WP_093207995.1, WP_093203320.1, WP_093202105.1, WP_093205708.1, WP_093205635.1

Subsystem: Glycolysis / Gluconeogenesis